DNA replication - Mycolicibacterium goodii
KEGG pathway mgo03030
Organism: Mycolicibacterium goodii (Prokaryotes > Bacteria > Actinomycetota > Mycolicibacterium)
Genes are placed on KEGG's reference pathway by orthology. The organism may not use every step.
Class: Genetic Information Processing > Replication and repair

Genes:
  AFA91_03570: DNA polymerase III subunit epsilon [K02342; EC 2.7.7.7]
  AFA91_18810: hypothetical protein [K02342; EC 2.7.7.7]
  AFA91_23990: DNA polymerase III subunit alpha [K02337; EC 2.7.7.7]
  AFA91_03690: DNA polymerase III subunit gamma/tau [K02343; EC 2.7.7.7]
  AFA91_03025: DNA polymerase III subunit delta' [K02341; EC 2.7.7.7]
  AFA91_17570: hypothetical protein [K02340; EC 2.7.7.7]
  AFA91_06785: DNA polymerase III subunit beta [K02338; EC 2.7.7.7]
  AFA91_06520: DNA helicase [K02314; EC 5.6.2.3]
  AFA91_18040: DNA primase [K02316; EC 2.7.7.101]
  AFA91_06535: single-stranded DNA-binding protein [K03111]
  AFA91_17010: single-stranded DNA-binding protein [K03111]
  AFA91_12870: ribonuclease H [K03469; EC 3.1.26.4]
  AFA91_18575: acid phosphatase [K22316; EC 3.1.26.4, 3.1.3.73]
  AFA91_27280: ribonuclease HII [K03470; EC 3.1.26.4]
  AFA91_20860: DNA polymerase I [K02335; EC 2.7.7.7]
  AFA91_27745: NAD-dependent DNA ligase LigA [K01972; EC 6.5.1.2]
